Tricarboxylic acid cycle in Aeromonas hydrophila

Class: Carbohydrate metabolism. Proteins placed by automatic annotation (unreviewed entries).

Other members. Genes: gltA (R9WNP0)
